Terpenoid backbone biosynthesis - Tenacibaculum ovolyticum
KEGG pathway tov00900
Organism: Tenacibaculum ovolyticum (Prokaryotes > Bacteria > Bacteroidota > Tenacibaculum)
The steps and any description are KEGG's general ones. This genome's genes are matched to them by orthology.
Class: Metabolism > Metabolism of terpenoids and polyketides

[C10-C20 isoprenoid biosynthesis, bacteria (module M00364, complete in this genome)]
1) Dimethylallyl diphosphate + Isopentenyl diphosphate => Geranyl diphosphate. Dimethylallyl diphosphate + Isopentenyl diphosphate <=> Diphosphate + Geranyl diphosphate (R01658, EC 2.5.1.1). Catalysed by geranylgeranyl diphosphate synthase, type II: PG911_02080.
2) Geranyl diphosphate + Isopentenyl diphosphate => trans,trans-Farnesyl diphosphate. Geranyl diphosphate + Isopentenyl diphosphate <=> Diphosphate + trans,trans-Farnesyl diphosphate (R02003, EC 2.5.1.10). Catalysed by geranylgeranyl diphosphate synthase, type II: PG911_02080.
3) trans,trans-Farnesyl diphosphate + Isopentenyl diphosphate => Geranylgeranyl diphosphate. trans,trans-Farnesyl diphosphate + Isopentenyl diphosphate <=> Diphosphate + Geranylgeranyl diphosphate (R02061, EC 2.5.1.29). Catalysed by geranylgeranyl diphosphate synthase, type II: PG911_02080.

[C5 isoprenoid biosynthesis, mevalonate pathway (module M00095, partly present)]
1) Acetyl-CoA <=> Acetoacetyl-CoA. 2 Acetyl-CoA <=> CoA + Acetoacetyl-CoA (R00238, EC 2.3.1.9). Catalysed by acetyl-CoA C-acetyltransferase: PG911_14345.
2) Acetoacetyl-CoA + Acetyl-CoA => (S)-3-Hydroxy-3-methylglutaryl-CoA. Reaction R01978. No gene is listed for this step.
3) (S)-3-Hydroxy-3-methylglutaryl-CoA => (R)-Mevalonate. Reaction R02082. No gene is listed for this step.
4) (R)-Mevalonate => (R)-5-Phosphomevalonate. ATP + (R)-Mevalonate <=> ADP + (R)-5-Phosphomevalonate (R02245, EC 2.7.1.36). Catalysed by mevalonate kinase: PG911_03220.
5) (R)-5-Phosphomevalonate => (R)-5-Diphosphomevalonate. Reaction R03245. No gene is listed for this step.
6) (R)-5-Diphosphomevalonate => Isopentenyl diphosphate. ATP + (R)-5-Diphosphomevalonate <=> ADP + Orthophosphate + Isopentenyl diphosphate + CO2 (R01121, EC 4.1.1.33). Catalysed by diphosphomevalonate decarboxylase: PG911_03230.
7) Isopentenyl diphosphate <=> Dimethylallyl diphosphate (R01123, EC 5.3.3.2). Catalysed by isopentenyl-diphosphate Delta-isomerase: idi (PG911_11560).

[Further reactions]
  (S)-3-Hydroxy-3-methylglutaryl-CoA <=> (R)-Mevalonate. (R)-Mevalonate + CoA + 2 NAD+ <=> (S)-3-Hydroxy-3-methylglutaryl-CoA + 2 NADH + 2 H+ (R02081, EC 1.1.1.88). Catalysed by hydroxymethylglutaryl-CoA reductase: PG911_03275.
  D-Glyceraldehyde 3-phosphate + Pyruvate <=> 1-Deoxy-D-xylulose 5-phosphate. Pyruvate + D-Glyceraldehyde 3-phosphate <=> 1-Deoxy-D-xylulose 5-phosphate + CO2 (R05636, EC 2.2.1.7). Catalysed by 1-deoxy-D-xylulose-5-phosphate synthase: dxs (PG911_18285).
  trans,trans-Farnesyl diphosphate => di-trans,poly-cis-Undecaprenyl diphosphate. trans,trans-Farnesyl diphosphate + 8 Isopentenyl diphosphate <=> di-trans,poly-cis-Undecaprenyl diphosphate + 8 Diphosphate (R06447, EC 2.5.1.31). Catalysed by undecaprenyl diphosphate synthase: PG911_15820.
  trans,trans-Farnesyl diphosphate => all-trans-Octaprenyl diphosphate. trans,trans-Farnesyl diphosphate + 5 Isopentenyl diphosphate <=> all-trans-Octaprenyl diphosphate + 5 Diphosphate (R09248, EC 2.5.1.90). Catalysed by octaprenyl-diphosphate synthase: PG911_15275.

[Modules complete in this genome]
  C10-C20 isoprenoid biosynthesis, bacteria (M00364)
